MapMan bin: Phytohormone action > signalling peptides > NCRP (non-cysteine-rich-peptide) category
Species: Carpinus fangiana
Database: MapMan bin assignment (PLAZA 5.0)
Identifier: 11.10.1
Parent bin: Phytohormone action > signalling peptides
Child terms with annotated genes: Phytohormone action > signalling peptides > NCRP (non-cysteine-rich-peptide) category > PIP/PIPL-peptide activity (26); Phytohormone action > signalling peptides > NCRP (non-cysteine-rich-peptide) category > CLE-peptide activity (17); Phytohormone action > signalling peptides > NCRP (non-cysteine-rich-peptide) category > IMA/FEP-peptide activity (1); Phytohormone action > signalling peptides > NCRP (non-cysteine-rich-peptide) category > PNP-peptide activity (11); Phytohormone action > signalling peptides > NCRP (non-cysteine-rich-peptide) category > phytosulfokine activity (7); Phytohormone action > signalling peptides > NCRP (non-cysteine-rich-peptide) category > CEP-peptide activity (5); Phytohormone action > signalling peptides > NCRP (non-cysteine-rich-peptide) category > CIF-peptide activity (4); Phytohormone action > signalling peptides > NCRP (non-cysteine-rich-peptide) category > IDL-peptide activity (7); Phytohormone action > signalling peptides > NCRP (non-cysteine-rich-peptide) category > DVL/ROT-peptide activity (2); Phytohormone action > signalling peptides > NCRP (non-cysteine-rich-peptide) category > TDL-peptide activity (3); Phytohormone action > signalling peptides > NCRP (non-cysteine-rich-peptide) category > GLV/RGF/CLEL-peptide activity (9); Phytohormone action > signalling peptides > NCRP (non-cysteine-rich-peptide) category > CLE-TDIF-peptide activity (4)

Phytohormone action > signalling peptides > NCRP (non-cysteine-rich-peptide) category > PIP/PIPL-peptide activity (26):
- Cfa000656
- Cfa004065
- Cfa004068
- Cfa004579
- Cfa004580
- Cfa004581
- Cfa004631
- Cfa004759
- Cfa004760
- Cfa004761
- Cfa012483
- Cfa015231
- Cfa015233
- Cfa015238
- Cfa015241
- Cfa015244
- Cfa015245
- Cfa015248
- Cfa015249
- Cfa015253
- Cfa015254
- Cfa018039
- Cfa018040
- Cfa018042
- Cfa020701
- Cfa020703

Phytohormone action > signalling peptides > NCRP (non-cysteine-rich-peptide) category > CLE-peptide activity (17):
- Cfa009942
- Cfa009902
- Cfa013980
- Cfa013485
- Cfa019599
- Cfa014706
- Cfa014334
- Cfa019595
- Cfa012137
- Cfa014710
- Cfa008899
- Cfa018594
- Cfa019597
- Cfa019988
- Cfa007493
- Cfa008627
- Cfa000575

Phytohormone action > signalling peptides > NCRP (non-cysteine-rich-peptide) category > IMA/FEP-peptide activity (1):
- Cfa023025

Phytohormone action > signalling peptides > NCRP (non-cysteine-rich-peptide) category > PNP-peptide activity (11):
- Cfa006950
- Cfa008069
- Cfa008070
- Cfa012911
- Cfa013189
- Cfa013190
- Cfa013543
- Cfa018676
- Cfa021318
- Cfa023051
- Cfa023055

Phytohormone action > signalling peptides > NCRP (non-cysteine-rich-peptide) category > phytosulfokine activity (7):
- Cfa005674
- Cfa013750
- Cfa015116
- Cfa020568
- Cfa004702
- Cfa004383
- Cfa010081

Phytohormone action > signalling peptides > NCRP (non-cysteine-rich-peptide) category > CEP-peptide activity (5):
- Cfa003999
- Cfa004000
- Cfa018510
- Cfa020709
- Cfa021287

Phytohormone action > signalling peptides > NCRP (non-cysteine-rich-peptide) category > CIF-peptide activity (4):
Cfa019165 Cfa013904 Cfa001156 Cfa013675

Phytohormone action > signalling peptides > NCRP (non-cysteine-rich-peptide) category > IDL-peptide activity (7):
Cfa018340 Cfa002837 Cfa004430 Cfa000533 Cfa014664 Cfa006804 Cfa014663

Phytohormone action > signalling peptides > NCRP (non-cysteine-rich-peptide) category > DVL/ROT-peptide activity (2):
- Cfa011527
- Cfa001452

Phytohormone action > signalling peptides > NCRP (non-cysteine-rich-peptide) category > TDL-peptide activity (3):
Cfa000055, Cfa008299, Cfa018750

Phytohormone action > signalling peptides > NCRP (non-cysteine-rich-peptide) category > GLV/RGF/CLEL-peptide activity (9):
- Cfa021897
- Cfa011173
- Cfa019174
- Cfa008850
- Cfa002787
- Cfa018275
- Cfa012745
- Cfa002786
- Cfa007311

Phytohormone action > signalling peptides > NCRP (non-cysteine-rich-peptide) category > CLE-TDIF-peptide activity (4):
- Cfa014926
- Cfa008146
- Cfa002561
- Cfa001154
